Organism: Solanum tuberosum

Inferred computationally, by protein orthology, from the curated rice pathway; names of forms and residue numbers follow that pathway's proteins.

Steps:

1. Glutathione-disulfide reductase
Equation: GSSG + NADPH + H+ -> 2 GSH + NADP+
Location: cytosol
Enzyme or catalyst: Glutathione-disulfide reductase., glutathione-disulfide reductase (NADPH) activity (EC 1.8.1.7)
Where:
  GSSG = glutathione disulfide(2-)
  GSH = glutathionate(1-)
  Glutathione-disulfide reductase. = any of PGSC0003DMG400029663, LOC102581092
Follows, from another pathway: glutathione peroxidase
Leads on, in another pathway, to: glutathione peroxidase

Genes (2): LOC102581092, PGSC0003DMG400029663

Pathway: Glutathione redox reactions II
Plant Reactome R-STU-1119298

Part of: Cofactor biosyntheses